One carbon pool by folate - Candidatus Kuenenia stuttgartensis
KEGG pathway kst00670
Organism: Candidatus Kuenenia stuttgartensis (Prokaryotes > Bacteria > Planctomycetota > Kuenenia)
The steps and any description are KEGG's general ones. This genome's genes are matched to them by orthology.
Only part of this genome's gene assignments is listed here.
Class: Metabolism > Metabolism of cofactors and vitamins

C1-unit interconversion, prokaryotes (module M00140, complete in this genome):
(1) Tetrahydrofolate <=> 5,10-Methylenetetrahydrofolate. 5,10-Methylenetetrahydrofolate + Glycine + H2O <=> Tetrahydrofolate + L-Serine (R00945, EC 2.1.2.1). Catalysed by glycine hydroxymethyltransferase: glyA (KSMBR1_1452).
(2) 5,10-Methylenetetrahydrofolate <=> 5,10-Methenyltetrahydrofolate. 5,10-Methylenetetrahydrofolate + NADP+ <=> 5,10-Methenyltetrahydrofolate + NADPH (R01220, EC 1.5.1.5). Catalysed by methylenetetrahydrofolate dehydrogenase (NADP+) / methenyltetrahydrofolate cyclohydrolase: folD (KSMBR1_3289).
(3) 5,10-Methenyltetrahydrofolate <=> 10-Formyltetrahydrofolate. 5,10-Methenyltetrahydrofolate + H2O <=> 10-Formyltetrahydrofolate + H+ (R01655, EC 3.5.4.9). Catalysed by methylenetetrahydrofolate dehydrogenase (NADP+) / methenyltetrahydrofolate cyclohydrolase: folD.
(4) 10-Formyltetrahydrofolate <=> Tetrahydrofolate. Tetrahydrofolate + Formate + ATP <=> ADP + Orthophosphate + 10-Formyltetrahydrofolate (R00943, EC 6.3.4.3). Catalysed by formate--tetrahydrofolate ligase: ftsH_6 (KSMBR1_3178).

Methionine degradation (module M00035, partly present):
(1) L-Methionine => S-Adenosyl-L-methionine. Orthophosphate + Diphosphate + S-Adenosyl-L-methionine <=> ATP + L-Methionine + H2O (R00177, EC 2.5.1.6). Catalysed by S-adenosylmethionine synthetase: metK_1 (KSMBR1_2930), metK_2 (KSMBR1_3181).
(2) S-Adenosyl-L-methionine => S-Adenosyl-L-homocysteine. Reaction R04858.
(3) S-Adenosyl-L-homocysteine => L-Homocysteine. S-Adenosyl-L-homocysteine + H2O <=> Adenosine + L-Homocysteine (R00192, EC 3.13.2.1). Catalysed by adenosylhomocysteinase: ahcY (KSMBR1_3208).
(4) L-Serine + L-Homocysteine => L-Cystathionine. Reaction R01290.

Further reactions:
Tetrahydrofolate <=> 5,10-Methylenetetrahydrofolate. [Protein]-S8-aminomethyldihydrolipoyllysine + Tetrahydrofolate <=> Dihydrolipoylprotein + 5,10-Methylenetetrahydrofolate + Ammonia (R04125, EC 2.1.2.10). Catalysed by glycine cleavage system T protein (aminomethyltransferase): gcvT (KSMBR1_1428).
5,10-Methylenetetrahydrofolate <=> Tetrahydrofolate. 5,10-Methylenetetrahydrofolate + dUMP + NADPH + H+ <=> Tetrahydrofolate + dTMP + NADP+ (R06613, EC 2.1.1.148). Catalysed by thymidylate synthase (FAD): thyX (KSMBR1_1154).
5,10-Methylenetetrahydrofolate => 5-Methyltetrahydrofolate. 5-Methyltetrahydrofolate + NAD+ <=> 5,10-Methylenetetrahydrofolate + NADH + H+ (R07168, EC 1.5.1.54). Catalysed by methylenetetrahydrofolate reductase (NADH): metF (KSMBR1_2233).
5,10-Methenyltetrahydrofolate => Folinic acid. Folinic acid <=> 5,10-Methenyltetrahydrofolate + H2O (R02300, EC 2.1.2.10). Catalysed by glycine cleavage system T protein (aminomethyltransferase): gcvT.
5,10-Methenyltetrahydrofolate => Tetrahydrofolate. 5'-Phosphoribosylglycinamide + 5,10-Methenyltetrahydrofolate + H2O <=> 5'-Phosphoribosyl-N-formylglycinamide + Tetrahydrofolate (R04326, EC 2.1.2.2). Catalysed by phosphoribosylglycinamide formyltransferase 1: garT (KSMBR1_0133).
10-Formyltetrahydrofolate <=> Tetrahydrofolate. 10-Formyltetrahydrofolate + 5'-Phosphoribosylglycinamide <=> Tetrahydrofolate + 5'-Phosphoribosyl-N-formylglycinamide (R04325, EC 2.1.2.2). Catalysed by phosphoribosylglycinamide formyltransferase 1: garT.
10-Formyltetrahydrofolate <=> Tetrahydrofolate. 10-Formyltetrahydrofolate + 1-(5'-Phosphoribosyl)-5-amino-4-imidazolecarboxamide <=> Tetrahydrofolate + 1-(5'-Phosphoribosyl)-5-formamido-4-imidazolecarboxamide (R04560, EC 2.1.2.3). Catalysed by phosphoribosylaminoimidazolecarboxamide formyltransferase / IMP cyclohydrolase: purH (KSMBR1_0759).

Other genes on the map:
KSMBR1_0654: hypothetical protein [K00282; EC 1.4.4.2]
KSMBR1_1161: hypothetical protein [K00283; EC 1.4.4.2]
pdhD (KSMBR1_3479): strongly similar to dihydrolipoamide dehydrogenase of 2-oxoacid dehydrogenase (lipoamide) complex [K00382; EC 1.8.1.4]
gcvH_1 (KSMBR1_1427): glycine cleavage system H protein [K02437]
gcvH_2 (KSMBR1_3011): glycine cleavage system H protein [K02437]

Modules complete in this genome:
C1-unit interconversion, prokaryotes (M00140)
Glycine cleavage system (M00621)
